16S rRNA modification in Mageeibacillus indolicus UPII9-5

Genome GCF_000025225.2 (Clostridia); 11 of 16 orthologous groups present.

- RsmA, 16S rRNA A1518 and A1519 N6-dimethyltransferase RsmA/KsgA/DIM1 (COG0030; EC 2.1.1.182): HMPREF0868_RS04250 (WP_012993469.1, 300 aa)
- RsmB, 16S rRNA C967 or C1407 C5-methylase, RsmB/RsmF family (COG0144; EC 2.1.1.176): HMPREF0868_RS03765 (WP_012993375.1, 498 aa), HMPREF0868_RS04440 (WP_081470250.1, 593 aa)
- RsmC, 16S rRNA G1207 or 23S rRNA G1835 methylase RsmC/RlmG (COG2813; EC 2.1.1.172;EC 2.1.1.174): HMPREF0868_RS04740 (WP_012993565.1, 212 aa)
- RsmD, 16S rRNA G966 N2-methylase RsmD (COG0742; EC 2.1.1.171): HMPREF0868_RS06485 (WP_012993930.1, 190 aa)
- RsmE, 16S rRNA U1498 N3-methylase RsmE (COG1385; EC 2.1.1.193): HMPREF0868_RS04770 (WP_012993571.1, 246 aa)
- RsmG, 16S rRNA G527 N7-methylase RsmG (COG0357; EC 2.1.1.170): HMPREF0868_RS02070 (WP_012993062.1, 263 aa)
- RmsH, 16S rRNA C1402 N4-methylase RsmH (COG0275; EC 2.1.1.199): HMPREF0868_RS06555 (WP_034575504.1, 334 aa)
- RsmI, 16S rRNA C1402 (ribose-2'-O) methylase RsmI (COG0313; EC 2.1.1.198): HMPREF0868_RS03400 (WP_012993301.1, 322 aa)
- RimM, 16S rRNA maturation factor RimM (COG0806): HMPREF0868_RS07840 (WP_012993149.1, 192 aa)
- RsuA, 16S rRNA U516 or 23S rRNA U2605 pseudouridylate synthase RsuA (COG1187; EC 5.4.99.19): HMPREF0868_RS04180 (WP_012993455.1, 317 aa)
- YbeY, 16S rRNA maturation RNase YbeY (COG0319): HMPREF0868_RS07910 (WP_012993350.1, 563 aa)
Not found in this genome: IMP4 (COG2136), Nop10 (COG2260), Tsr3 (COG2042), GAR1 (COG3277), RlmE (COG0293)
